GMP biosynthesis in Mesotoga infera

Class: Purine metabolism. Proteins placed by automatic annotation (unreviewed entries).

Sub-pathway: GMP from XMP (L-Gln route)
Step 1 of 1: GMP synthase (glutamine-hydrolyzing) (EC 6.3.5.2). Genes: guaA (MESINF_2067, A0A7Z7PPK1)
  XMP + L-glutamine + ATP + H2O = GMP + L-glutamate + AMP + diphosphate + 2 H(+) [RHEA:11680]
